Organism: Mus musculus
Source: Rat Genome Database disease ontology annotations
Evidence codes: ISO sequence orthology

Genes annotated directly (1):
- Gh (growth hormone): ISO from CTD; ISO from OMIM; ISO from ClinVar PMID:25741868; 1 more

Disease: Kowarski Syndrome
Identifier: DOID:9003177
Synonyms: BIODEFECTIVE GROWTH HORMONE; Nanism due to growth hormone qualitative anomaly; Pituitary dwarfism 4; Pituitary dwarfism with normal immunoreactive growth hormone; Pituitary Dwarfism With Normal Immunoreactive Growth Hormone And Low Somatomedin
Parent terms: is a isolated growth hormone deficiency; is a syndrome
